AGORA2 Citrobacter koseri ATCC BAA 895: Pyrimidine synthesis
Organism: Citrobacter koseri ATCC BAA 895
24 reactions and 20 genes.

1. Carbamoyl-Phosphate Synthase (Glutamine-Hydrolysing) (CBPS), EC 6.3.5.5
   2 ATP + L-glutamine + H2O + Bicarbonate -> 2 ADP + Carbamoyl phosphate + L-glutamate + 2 H+ + phosphate  (cytosol)
   Genes: 290338.8.2811_1.peg or 290338.8.2812_4.peg or 290338.8.866_1.peg
   Rhea 18636; KEGG R00575; MetaNetX MNXR96485

2. aspartate carbamoyltransferase (ASPCT), EC 2.1.3.2
   L-aspartate + Carbamoyl phosphate -> N-Carbamoyl-L-aspartate + H+ + phosphate  (cytosol)
   Genes: 290338.8.2980_5.peg
   Rhea 20016; KEGG R01397; MetaNetX MNXR96080

3. Dihydroorotase (DHORTS), EC 3.5.2.3
   (S)-dihydroorotate + H2O <-> N-Carbamoyl-L-aspartate + H+  (cytosol)
   Genes: 290338.8.1673_6.peg or 290338.8.802_6.peg
   Rhea 24299; KEGG R01993; MetaNetX MNXR97428

4. CTP Synthase (Glutamine) (CTPS2), EC 6.3.4.2
   ATP + L-glutamine + H2O + UTP -> ADP + CTP + L-glutamate + 2 H+ + phosphate  (cytosol)
   Genes: 290338.8.3463_19.peg
   Rhea 26429; KEGG R00573; MetaNetX MNXR96945

5. dihydoorotic acid dehydrogenase (quinone8) (DHORD2), EC 1.3.5.2
   (S)-dihydroorotate + Ubiquinone-8 -> Orotate + Ubiquinol-8  (cytosol)
   Genes: 290338.8.1772_12.peg
   MetaNetX MNXR68704

6. Orotidine-5-phosphate pyrophosphate phosphoribosyltransferase (OROTPT), EC 2.4.2.10
   Orotate + 5-Phospho-alpha-D-ribose 1-diphosphate -> Orotidine 5-phosphate + Diphosphate  (cytosol)
   Genes: 290338.8.4257_13.peg
   MetaNetX MNXR69599

7. Orotidine-5-Phosphate Decarboxylase (OMPDC), EC 4.1.1.23
   H+ + Orotidine 5-phosphate -> CO2 + UMP  (cytosol)
   Genes: 290338.8.1152_14.peg
   Rhea 11599; KEGG R00965; MetaNetX MNXR102190

8. dihydroorotic acid (menaquinone-8) (DHORD5), EC 1.3.5.2
   (S)-dihydroorotate + Menaquinone 8 -> Menaquinol 8 + Orotate  (cytosol)
   Genes: 290338.8.1772_12.peg
   MetaNetX MNXR26702

9. (S)-Dihydroorotateoxygen oxidoreductase (DHORDi), EC 1.3.3.1
   (S)-dihydroorotate + O2 -> Hydrogen peroxide + Orotate  (cytosol)
   Genes: 6666666.58943.peg.1827
   MetaNetX MNXR1569

10. Uridine Kinase (ATP:Uridine) (URIK1), EC 2.7.1.213, 2.7.1.48
   ATP + Uridine -> ADP + H+ + UMP  (cytosol)
   Genes: 6666666.58943.peg.627
   KEGG R00964; MetaNetX MNXR105162

11. cytidine kinase (dCTP:Cytidine) (URIK10), EC 2.7.1.48
   Cytidine + dCTP -> CMP + dCDP + H+  (cytosol)
   Genes: 6666666.58943.peg.627
   MetaNetX MNXR73903

12. cytidine kinase (dUTP:Cytidine) (URIK11), EC 2.7.1.48
   Cytidine + dUTP -> CMP + dUDP + H+  (cytosol)
   Genes: 6666666.58943.peg.627
   MetaNetX MNXR73904

13. cytidine kinase (dATP:Cytidine) (URIK12), EC 2.7.1.48
   Cytidine + dATP -> CMP + dADP + H+  (cytosol)
   Genes: 6666666.58943.peg.627
   MetaNetX MNXR59265

14. cytidine kinase (dGTP:Cytidine) (URIK13), EC 2.7.1.48
   Cytidine + dGTP -> CMP + dGDP + H+  (cytosol)
   Genes: 6666666.58943.peg.627
   MetaNetX MNXR73843

15. cytidine kinase (dTTP:Cytidine) (URIK14), EC 2.7.1.48
   Cytidine + dTTP -> CMP + dTDP + H+  (cytosol)
   Genes: 6666666.58943.peg.627
   MetaNetX MNXR73844

16. uridine kinase (GTP:Uridine) (URIK2), EC 2.7.1.48
   GTP + Uridine -> GDP + H+ + UMP  (cytosol)
   Genes: 6666666.58943.peg.627
   KEGG R00968; MetaNetX MNXR105163

17. uridine kinase (ITP:Uridine) (URIK3), EC 2.7.1.48
   ITP(3-) + Uridine -> H+ + IDP(3-) + UMP  (cytosol)
   Genes: 6666666.58943.peg.627
   KEGG R00970; MetaNetX MNXR105164

18. uridine kinase (UTP:Uridine) (URIK4), EC 2.7.1.48
   Uridine + UTP -> H+ + UDP + UMP  (cytosol)
   Genes: 6666666.58943.peg.627
   MetaNetX MNXR73712

19. uridine kinase (dCTP:Uridine) (URIK5), EC 2.7.1.48
   dCTP + Uridine -> dCDP + H+ + UMP  (cytosol)
   Genes: 6666666.58943.peg.627
   MetaNetX MNXR73895

20. uridine kinase (dUTP:Uridine) (URIK6), EC 2.7.1.48
   dUTP + Uridine -> dUDP + H+ + UMP  (cytosol)
   Genes: 6666666.58943.peg.627
   MetaNetX MNXR73896

21. uridine kinase (dATP:Uridine) (URIK7), EC 2.7.1.48
   dATP + Uridine -> dADP + H+ + UMP  (cytosol)
   Genes: 6666666.58943.peg.627
   MetaNetX MNXR59266

22. uridine kinase (dGTP:Uridine) (URIK8), EC 2.7.1.48
   dGTP + Uridine -> dGDP + H+ + UMP  (cytosol)
   Genes: 6666666.58943.peg.627
   MetaNetX MNXR73814

23. uridine kinase (dTTP:Uridine) (URIK9), EC 2.7.1.48
   dTTP + Uridine -> dTDP + H+ + UMP  (cytosol)
   Genes: 6666666.58943.peg.627
   MetaNetX MNXR73845

24. yUMP synthetase (YUMPS), EC 4.2.1.70
   alpha-D-Ribose 5-phosphate + uracil <-> H2O + Pseudouridine 5-phosphate  (cytosol)
   Genes: (6666666.58943.peg.403 and 6666666.58943.peg.3933) or (6666666.58943.peg.521 and 6666666.58943.peg.2870 and 6666666.58943.peg.1588 and 6666666.58943.peg.3383 and 6666666.58943.peg.1172 and 6666666.58943.peg.1699)
   MetaNetX MNXR70083